Transferases: transferring nitrogenous groups (EC 2.6) in the metabolic network seed_Seed220668_1 of Lactiplantibacillus plantarum (strain ATCC BAA-793 / NCIMB 8826 / WCFS1) (Lactobacillus plantarum)

- O-Phospho-4-hydroxy-L-threonine:2-oxoglutarate aminotransferase (rxn03445): 2-oxoglutarate + 4-(phosphooxy)-L-threonine <=> (R)-3-hydroxy-2-oxo-4-phosphooxybutanoate + L-glutamate [cytoplasm]. Genes: peg.165. EC 2.6.1.52
- L-Phenylalanine:2-oxoglutarate aminotransferase (rxn00493): 2-oxoglutarate + L-phenylalanine <=> 3-phenylpyruvate + L-glutamate [cytoplasm]. Genes: peg.2113. EC 2.6.1.1, 2.6.1.42, 2.6.1.57, 2.6.1.9
- L-tyrosine:2-oxoglutarate aminotransferase (rxn00527): 2-oxoglutarate + L-tyrosine <=> 3-(4-hydroxyphenyl)pyruvate + L-glutamate [cytoplasm]. Genes: peg.2113. EC 2.6.1.1, 2.6.1.5, 2.6.1.57, 2.6.1.9
- L-glutamine:D-fructose-6-phosphate isomerase (deaminating) (rxn00555): beta-D-fructose 6-phosphate + L-glutamine <=> alpha-D-glucosamine 6-phosphate + L-glutamate [cytoplasm]. Genes: peg.697. EC 2.6.1.16
- L-arogenate:2-oxoglutarate aminotransferase (rxn01270): L-aspartate + prephenate <=> oxaloacetate + L-arogenate [cytoplasm]. Genes: peg.2113. EC 2.6.1.1, 2.6.1.78
- 4-Hydroxy-L-glutamate:2-oxoglutarate aminotransferase (rxn02339): 4-hydroxy-2-oxoglutarate + L-glutamate <=> 2-oxoglutarate + (4S)-4-hydroxy-L-glutamate [cytoplasm]. Genes: peg.2616. EC 2.6.1.23
- 3-Phosphoserine:2-oxoglutarate aminotransferase (rxn02914): O-phospho-L-serine + 2-oxoglutarate <=> 3-phosphooxypyruvate + L-glutamate [cytoplasm]. Genes: peg.165. EC 2.6.1.52
- L-Isoleucine:2-oxoglutarate aminotransferase (rxn01575): (S)-3-methyl-2-oxopentanoate + L-glutamate <=> L-isoleucine + 2-oxoglutarate [cytoplasm]. Genes: peg.1983. EC 2.6.1.42
- L-Aspartate:2-oxoglutarate aminotransferase (rxn00260): L-aspartate + 2-oxoglutarate <=> oxaloacetate + L-glutamate [cytoplasm]. Genes: peg.2616. EC 2.6.1.1
- L-Leucine:2-oxoglutarate aminotransferase (rxn00806): L-leucine + 2-oxoglutarate <=> 4-methyl-2-oxopentanoate + L-glutamate [cytoplasm]. Genes: peg.1983. EC 2.6.1.42
- N2-Acetyl-L-ornithine:2-oxoglutarate aminotransferase (rxn01637): N-acetyl-L-glutamate 5-semialdehyde + L-glutamate <=> 2-oxoglutarate + N(2)-acetyl-L-ornithine [cytoplasm]. Genes: peg.443. EC 2.6.1.11
- R04467 (rxn03086): 2-oxoglutarate + N-acetyl-(2S,6S)-2,6-diaminopimelate <=> L-2-acetamido-6-oxoheptanedioate + L-glutamate [cytoplasm]. Genes: peg.1067 or peg.2214. EC 2.6.1.-
- chorismate:L-glutamine aminotransferase (rxn01257): 4-amino-4-deoxychorismate + L-glutamate <=> chorismate + L-glutamine [cytoplasm]. Genes: peg.1371. EC 2.6.1.85
- (2-Aminoethyl)phosphonate:pyruvate aminotransferase (rxn02900): L-alanine + phosphonoacetaldehyde <=> (2-aminoethyl)phosphonate + pyruvate [cytoplasm]. Genes: peg.603. EC 2.6.1.37
- L-Alanine:glyoxylate aminotransferase (rxn00272): L-alanine + glyoxylate <=> pyruvate + glycine [cytoplasm]. EC 2.6.1.44
- 5-Amino-2-oxopentanoate:2-oxoglutarate aminotransferase (rxn02320): 2-oxoglutarate + L-histidinol phosphate <=> 3-(imidazol-4-yl)-2-oxopropyl phosphate + L-glutamate [cytoplasm]. Genes: peg.2113. EC 2.6.1.9
- R07396 (rxn05108): 2-oxoglutarate + L-methionine <=> 4-methylsulfanyl-2-oxobutanoate + L-glutamate [cytoplasm]. Genes: peg.285. EC 2.6.1.57
- L-Valine:2-oxoglutarate aminotransferase (rxn00903): L-valine + 2-oxoglutarate <=> 3-methyl-2-oxobutanoate + L-glutamate [cytoplasm]. Genes: peg.1983. EC 2.6.1.42
